A KEGG organism pathway
Organism: Antechinus flavipes (yellow-footed antechinus) (Eukaryotes > Animals > Mammals > other Metatheria)
The steps and any description are KEGG's general ones. This genome's genes are matched to them by orthology.

## Interactions and regulation (reference wiring, genes placed by orthology)
  Key: -> activation, -| inhibition, => induced expression, =| repressed expression, --- binding, -+- dissociation, ..> indirect effect, -/- lost interaction, ... state change.
  EGF -> EGFR group (EGFR, PDGFRA, PDGFRB, KIT, INSR)
  EGFR group -> GRB2; SHC1 group (SHC1, SHC2, SHC3, SHC4); GAB1/GAB2; PTPN11/127556035 [PTPN11]; PIK3CA group (PIK3CA, PIK3CB, PIK3CD, PIK3R2, PIK3R1, PIK3R3)
  SHC1 group -> SOS1/SOS2
  SOS1/SOS2 -> HRAS group (HRAS, KRAS, NRAS, MRAS, RRAS, RRAS2, 127537819 [KRAS], 127537860 [KRAS], 127538037 [KRAS], 127538119 [KRAS], 127538128 [KRAS], 127538787 [KRAS], 127538953 [KRAS], 127539191 [KRAS], 127539349 [KRAS], 127539435 [KRAS], 127539441 [KRAS], 127541495 [KRAS], 127564364 [KRAS], 127564665 [KRAS], 127564858 [KRAS], 127564890 [KRAS], 127564892 [KRAS], 127538788 [NRAS], 127538790 [NRAS], 127538791 [NRAS], 127538792 [NRAS], 127538794 [NRAS], 127541494 [NRAS])
  HRAS group -> RALGDS
  RALGDS -> RALA/RALB
  RALA/RALB -> PLD1/PLD2
  PLD1/PLD2 -> Phosphatidate
  Phosphatidate -> MTOR; RAF1; PIP5K1B/PIP5K1C/127561231 [PIP5K]
  RAF1 -> MAP2K1/MAP2K2 (phosphorylation)
  MAP2K1/MAP2K2 -> MAPK1/MAPK3 (phosphorylation)
  PIP5K1B/PIP5K1C/127561231 [PIP5K] -> 1-Phosphatidyl-D-myo-inositol 4,5-bisphosphate
  1-Phosphatidyl-D-myo-inositol 4,5-bisphosphate -> PLD1/PLD2
  GRB2 -> SOS1/SOS2
  PTPN11/127556035 [PTPN11] -> SOS1/SOS2
  GAB1/GAB2 -> SOS1/SOS2
  PIK3CA group -> Phosphatidylinositol-3,4,5-trisphosphate
  Phosphatidylinositol-3,4,5-trisphosphate -> AKT1/AKT2/AKT3; ARF6/127558126 [ARF1_2]; RHOA/127541249 [RHOA]/127549354 [RHOA]
  AKT1/AKT2/AKT3 -| TSC1/TSC2 (phosphorylation)
  TSC1/TSC2 -| RHEB
  RHEB -> MTOR
  RHOA/127541249 [RHOA]/127549354 [RHOA] -> PLD1/PLD2
  ARF6/127558126 [ARF1_2] -> PLD1/PLD2
  PDGFA/PDGFB/PDGFC -> EGFR group
  KITLG -> EGFR group
  INS -> EGFR group
  PLCG1/PLCG2 -> D-myo-Inositol 1,4,5-trisphosphate; Diacylglycerol
  Diacylglycerol -> PRKCA
  PRKCA -> PLD1/PLD2
  F2 -> AGTR1 group (AGTR1, F2R, GRM1, GRM2, GRM3, GRM4, GRM5, GRM6, GRM7, GRM8, AVPR1B, AVPR2, LPAR2, LPAR3, LPAR4, LPAR5, LPAR6, PTGFR, CXCR1, 127544381 [LPAR1], 127557757 [CXCR2])
  AGTR1 group -> PLCB3 group (PLCB3, PLCB4, PLCB1, PLCB2) (indirect effect)
  AGTR1 group -> GNA12; GNA13; GNAS
  GNA12 -> PTK2B
  PTK2B -> RHOA/127541249 [RHOA]/127549354 [RHOA]
  PLCB3 group -> Diacylglycerol
  GNAS -> ADCY1 group (ADCY1, ADCY2, ADCY3, ADCY4, ADCY5, ADCY6, ADCY7, ADCY8, ADCY9)
  ADCY1 group -> 3',5'-Cyclic AMP
  3',5'-Cyclic AMP -> RAPGEF3/RAPGEF4
  RAPGEF3/RAPGEF4 -> RRAS/RRAS2
  RRAS/RRAS2 -> PLD1/PLD2
  GNA13 -> PIK3CG/PIK3R5
  PIK3CG/PIK3R5 -> Phosphatidylinositol-3,4,5-trisphosphate
  Phosphatidylinositol-3,4,5-trisphosphate -> CYTH4 group (CYTH4, CYTH2, CYTH1, CYTH3)
  CYTH4 group -> 127558126 [ARF1_2]
  127558126 [ARF1_2] -> PLD1/PLD2
  AGT -> AGTR1 group
  FCER1A/FCER1G/127541640 [MS4A2] -> FYN; SYK
  FYN -> GAB2 (phosphorylation)
  GAB2 -> PIK3CA group
  SYK -> GAB2 (phosphorylation)
  127547548 [AVP] -> AGTR1 group
  Prostaglandin F2alpha -> AGTR1 group
  1-Acyl-sn-glycerol 3-phosphate -> AGTR1 group
  L-Glutamate -> AGTR1 group
  CXCL8 -> AGTR1 group

## Genes
  PIP5K1B (127538195): phosphatidylinositol 4-phosphate 5-kinase type-1 beta [K00889; EC 2.7.1.68]
  PIP5K1C (127544975): phosphatidylinositol 4-phosphate 5-kinase type-1 gamma isoform X1 [K00889; EC 2.7.1.68]
  127561231: putative PIP5K1A and PSMD4-like protein [K00889; EC 2.7.1.68]
  DGKI (127538036): diacylglycerol kinase (ATP) [K00901; EC 2.7.1.107]
  DGKA (127539030): diacylglycerol kinase (ATP) [K00901; EC 2.7.1.107]
  DGKZ (127541057): diacylglycerol kinase (ATP) [K00901; EC 2.7.1.107]
  DGKQ (127541160): diacylglycerol kinase (ATP) [K00901; EC 2.7.1.107]
  DGKK (127543167): diacylglycerol kinase (ATP) [K00901; EC 2.7.1.107]
  DGKH (127553274): diacylglycerol kinase (ATP) [K00901; EC 2.7.1.107]
  DGKE (127560015): diacylglycerol kinase (ATP) [K00901; EC 2.7.1.107]
  DGKD (127563071): diacylglycerol kinase (ATP) [K00901; EC 2.7.1.107]
  DGKB (127564265): diacylglycerol kinase (ATP) [K00901; EC 2.7.1.107]
  PIK3CA (127552891): phosphatidylinositol 4,5-bisphosphate 3-kinase catalytic subunit alpha isoform isoform X1 [K00922; EC 2.7.1.153]
  PIK3CB (127554245): phosphatidylinositol 4,5-bisphosphate 3-kinase catalytic subunit beta isoform [K00922; EC 2.7.1.153]
  PIK3CD (127555896): phosphatidylinositol 4,5-bisphosphate 3-kinase catalytic subunit delta isoform [K00922; EC 2.7.1.153]
  127544868: phospholipid phosphatase [K01080; EC 3.1.3.4, 3.1.3.113, 3.1.3.114, 3.1.3.115]
  PLPP2 (127545253): phospholipid phosphatase [K01080; EC 3.1.3.4, 3.1.3.113, 3.1.3.114, 3.1.3.115]
  PLPP1 (127557456): phospholipid phosphatase [K01080; EC 3.1.3.4, 3.1.3.113, 3.1.3.114, 3.1.3.115]
  PLPP3 (127563260): phospholipid phosphatase [K01080; EC 3.1.3.4, 3.1.3.113, 3.1.3.114, 3.1.3.115]
  PLD1 (127552875): phospholipase D1 [K01115; EC 3.1.4.4]
  PLD2 (127560933): phospholipase D2 [K01115; EC 3.1.4.4]
  PLCG1 (127550395): 1-phosphatidylinositol 4,5-bisphosphate phosphodiesterase gamma-1 isoform X1 [K01116; EC 3.1.4.11]
  F2 (127540431): coagulation factor II (thrombin) [K01313; EC 3.4.21.5]
  DNM1 (127550845): dynamin-1 isoform X1 [K01528; EC 3.6.5.5]
  DNM3 (127562900): dynamin-3 isoform X1 [K01528; EC 3.6.5.5]
  PIK3R2 (127545225): phosphatidylinositol 3-kinase regulatory subunit beta [K02649]
  PIK3R1 (127558297): phosphatidylinositol 3-kinase regulatory subunit alpha isoform X1 [K02649]
  PIK3R3 (127563398): phosphatidylinositol 3-kinase regulatory subunit gamma isoform X1 [K02649]
  PRKCA (127560569): protein kinase C alpha type [K02677; EC 2.7.11.13]
  HRAS (127540068): GTPase HRas [K02833]
  SOS1 (127547998): son of sevenless [K03099]
  SOS2 (127549759): son of sevenless [K03099]
  F2R (127558722): coagulation factor II (thrombin) receptor [K03914]
  AGTR1 (127552968): type-1 angiotensin II receptor [K04166]
  CXCR1 (127557755): C-X-C chemokine receptor type 1 [K04175]
  AVPR1B (127561583): arginine vasopressin receptor 1B [K04227]
  AVPR2 (127542617): arginine vasopressin receptor 2 [K04228]
  PTGFR (127563108): prostaglandin F receptor [K04262]
  LPAR6 (127555182): lysophosphatidic acid receptor 6 [K04273]
  LPAR4 (127542631): lysophosphatidic acid receptor 4 [K04275]
  127544381: lysophosphatidic acid receptor 1-like [K04289]
  LPAR2 (127544698): lysophosphatidic acid receptor 2 [K04291]
  LPAR3 (127563033): lysophosphatidic acid receptor 3 [K04294]
  GNA12 (127563717): guanine nucleotide-binding protein subunit alpha-12 [K04346]
  RAPGEF4 (127557765): rap guanine nucleotide exchange factor 4 isoform X1 [K04351]
  EGF (127540419): pro-epidermal growth factor isoform X1 [K04357]
  PDGFA (127564197): platelet-derived growth factor subunit A [K04359]
  EGFR (127553324): epidermal growth factor receptor [K04361; EC 2.7.10.1]
  PDGFRA (127539873): platelet-derived growth factor receptor alpha [K04363; EC 2.7.10.1]
  GRB2 (127560474): growth factor receptor-bound protein 2 [K04364]
  RAF1 (127552087): RAF proto-oncogene serine/threonine-protein kinase isoform X1 [K04366; EC 2.7.11.1]
  MAP2K1 (127551242): dual specificity mitogen-activated protein kinase kinase 1 [K04368; EC 2.7.12.2]
  MAP2K2 (127544950): dual specificity mitogen-activated protein kinase kinase 2 [K04369; EC 2.7.12.2]
  MAPK1 (127545795): mitogen-activated protein kinase 1 isoform X1 [K04371; EC 2.7.11.24]
  MAPK3 (127556083): mitogen-activated protein kinase 3 [K04371; EC 2.7.11.24]
  AKT1 (127549861): RAC-alpha serine/threonine-protein kinase [K04456; EC 2.7.11.1]
  AKT2 (127556193): RAC-beta serine/threonine-protein kinase [K04456; EC 2.7.11.1]
  AKT3 (127559596): RAC-gamma serine/threonine-protein kinase isoform X1 [K04456; EC 2.7.11.1]
  127541249: transforming protein RhoA-like isoform X1 [K04513]
  127549354: transforming protein RhoA-like [K04513]
  RHOA (127554850): transforming protein RhoA [K04513]
  INS (127540738): insulin [K04526]
  INSR (127545340): insulin receptor isoform X1 [K04527; EC 2.7.10.1]
  GRM1 (127562301): metabotropic glutamate receptor 1 isoform X1 [K04603]
  GRM5 (127555165): metabotropic glutamate receptor 5 [K04604]
  GRM2 (127554227): metabotropic glutamate receptor 2 [K04605]
  GRM3 (127564071): metabotropic glutamate receptor 3 [K04606]
  GRM4 (127561152): metabotropic glutamate receptor 4 [K04607]
  GRM6 (127543175): metabotropic glutamate receptor 6 [K04608]
  GRM7 (127551527): metabotropic glutamate receptor 7 [K04609]
  GRM8 (127538825): metabotropic glutamate receptor 8 [K04610]
  GNAS (127548965): guanine nucleotide-binding protein G(s) subunit alpha [K04632]
  GNA13 (127560565): guanine nucleotide-binding protein subunit alpha-13 [K04639]
  127557757: C-X-C chemokine receptor type 2-like [K05050]
  PDGFRB (127550081): platelet-derived growth factor receptor beta [K05089; EC 2.7.10.1]
  KIT (127539887): mast/stem cell growth factor receptor Kit isoform X1 [K05091; EC 2.7.10.1]
  127547548: vasopressin-neurophysin 2-like [K05242]
  PDGFC (127540884): platelet-derived growth factor C [K05450]
  KITLG (127538865): KIT ligand [K05461]
  FYN (127562100): tyrosine-protein kinase Fyn isoform X1 [K05703; EC 2.7.10.2]
  SYK (127538436): tyrosine-protein kinase SYK isoform X1 [K05855; EC 2.7.10.2]
  PLCB3 (127539641): 1-phosphatidylinositol 4,5-bisphosphate phosphodiesterase beta-3 isoform X1 [K05858; EC 3.1.4.11]
  PLCB4 (127548499): 1-phosphatidylinositol 4,5-bisphosphate phosphodiesterase beta-4 isoform X1 [K05858; EC 3.1.4.11]
  PLCB1 (127548500): 1-phosphatidylinositol 4,5-bisphosphate phosphodiesterase beta-1 isoform X1 [K05858; EC 3.1.4.11]
  PLCB2 (127549225): 1-phosphatidylinositol 4,5-bisphosphate phosphodiesterase beta-2 isoform X1 [K05858; EC 3.1.4.11]
  PLCG2 (127548673): 1-phosphatidylinositol 4,5-bisphosphate phosphodiesterase gamma-2 [K05859; EC 3.1.4.11]
  PTK2B (127548792): protein-tyrosine kinase 2-beta isoform X1 [K05871; EC 2.7.10.2]
  SHC1 (127559844): SHC-transforming protein 1 [K06279]
  MTOR (127555875): serine/threonine-protein kinase mTOR [K07203; EC 2.7.11.1]
  TSC1 (127550929): hamartin isoform X1 [K07206]
  TSC2 (127543419): tuberin isoform X1 [K07207]
  RHEB (127539348): GTP-binding protein Rheb [K07208]
  PTPN11 (127545492): tyrosine-protein phosphatase non-receptor type 11 [K07293; EC 3.1.3.48]
  127556035: tyrosine-protein phosphatase non-receptor type 11 [K07293; EC 3.1.3.48]
  127537819: GTPase NRas-like [K07827]
  127537860: GTPase NRas-like [K07827]
  127538037: ras-like protein [K07827]
  127538119: ras-like protein [K07827]
  127538128: LOW QUALITY PROTEIN: ras-like protein [K07827]
  127538787: ras-like protein [K07827]
  127538953: ras-like protein [K07827]
  127539191: ras-like protein [K07827]
  127539349: GTPase NRas-like [K07827]
  127539435: ras-like protein [K07827]
  127539441: ras protein let-60-like [K07827]
  127541495: ras-like protein [K07827]
  127564364: ras-like protein [K07827]
  127564665: ras-like protein [K07827]
  KRAS (127564806): GTPase KRas isoform X1 [K07827]
  127564858: GTPase KRas-like [K07827]
  127564890: ras-like protein [K07827]
  127564892: GTPase NRas-like [K07827]
  127538788: GTPase NRas-like [K07828]
  127538790: GTPase NRas-like [K07828]
  127538791: GTPase NRas-like [K07828]
  127538792: GTPase NRas-like [K07828]
  127538794: GTPase NRas-like [K07828]
  127541494: ras-like protein [K07828]
  NRAS (127559280): GTPase NRas [K07828]
  RRAS (127556578): ras-related protein R-Ras [K07829]
  RRAS2 (127539691): ras-related protein R-Ras2 [K07830]
  MRAS (127554241): ras-related protein M-Ras [K07831]
  RALA (127550041): ras-related protein Ral-A [K07834]
  RALB (127554319): ras-related protein Ral-B [K07835]
  127558126: ADP-ribosylation factor 1-like isoform X1 [K07937]
  ARF6 (127549772): ADP-ribosylation factor 6 [K07941]
  FCER1G (127562487): high affinity immunoglobulin epsilon receptor subunit gamma [K07983]
  RAPGEF3 (127537825): Rap guanine nucleotide exchange factor 3 [K08014]
  ADCY1 (127544134): adenylate cyclase 1 [K08041; EC 4.6.1.1]
  ADCY2 (127543614): adenylate cyclase 2 [K08042; EC 4.6.1.1]
  ADCY3 (127548786): adenylate cyclase 3 [K08043; EC 4.6.1.1]
  ADCY4 (127551100): adenylate cyclase 4 [K08044; EC 4.6.1.1]
  ADCY5 (127554148): adenylate cyclase 5 [K08045; EC 4.6.1.1]
  ADCY6 (127564773): adenylate cyclase 6 [K08046; EC 4.6.1.1]
  ADCY7 (127550695): adenylate cyclase 7 [K08047; EC 4.6.1.1]
  ADCY8 (127544457): adenylate cyclase 8 [K08048; EC 4.6.1.1]
  ADCY9 (127542142): adenylate cyclase 9 [K08049; EC 4.6.1.1]
  FCER1A (127559728): high affinity immunoglobulin epsilon receptor subunit alpha [K08089]
  127541640: high affinity immunoglobulin epsilon receptor subunit beta [K08090]
  GAB2 (127555125): GRB2-associated-binding protein 2 [K08091]
  LPAR5 (127539373): lysophosphatidic acid receptor 5 [K08390]
  RALGDS (127550939): ral guanine nucleotide dissociation stimulator isoform X1 [K08732]
  GAB1 (127541072): GRB2-associated-binding protein 1 [K09593]
  AGT (127559679): angiotensinogen [K09821]
  CXCL8 (127540720): interleukin 8 [K10030]
  AGPAT2 (127550974): lysophosphatidate acyltransferase [K13509; EC 2.3.1.51]
  AGPAT1 (127561107): lysophosphatidate acyltransferase [K13509; EC 2.3.1.51]
  127537794: lysophosphatidic acid acyltransferase / lysophosphatidylinositol acyltransferase [K13523; EC 2.3.1.51, 2.3.1.-]
  AGPAT3 (127553786): lysophosphatidic acid acyltransferase / lysophosphatidylinositol acyltransferase [K13523; EC 2.3.1.51, 2.3.1.-]
  AGPAT4 (127562396): lysophosphatidic acid acyltransferase / lysophosphatidylinositol acyltransferase [K13523; EC 2.3.1.51, 2.3.1.-]
  PLA2G4B (127546633): cytosolic phospholipase A2 [K16342; EC 3.1.1.4]
  PLA2G4D (127546635): cytosolic phospholipase A2 [K16342; EC 3.1.1.4]
  PLA2G4E (127549274): cytosolic phospholipase A2 [K16342; EC 3.1.1.4]
  PLA2G4F (127549276): cytosolic phospholipase A2 [K16342; EC 3.1.1.4]
  PLA2G4C (127556606): cytosolic phospholipase A2 [K16342; EC 3.1.1.4]
  PLA2G4A (127562791): cytosolic phospholipase A2 [K16342; EC 3.1.1.4]
  PDGFB (127538304): platelet-derived growth factor subunit B [K17386]
  SHC2 (127545256): SHC-transforming protein 2 [K17447]
  SHC3 (127562429): SHC-transforming protein 3 [K17448]
  SHC4 (127551137): SHC-transforming protein 4 [K17449]
  CYTH4 (127538177): cytohesin-4 [K18441]
  CYTH2 (127556533): cytohesin-2 [K18441]
  CYTH1 (127560689): cytohesin-1 isoform X1 [K18441]
  CYTH3 (127564410): cytohesin-3 isoform X1 [K18441]
  AGPAT5 (127548548): lysophosphatidiate acyltransferase [K19007; EC 2.3.1.51]
  PIK3CG (127538848): phosphatidylinositol 4,5-bisphosphate 3-kinase catalytic subunit gamma isoform isoform X1 [K21289; EC 2.7.1.153]
  PIK3R5 (127560797): phosphoinositide 3-kinase regulatory subunit 5 isoform X1 [K21290]
  DNM2 (127544744): dynamin-2 isoform X1 [K23484; EC 3.6.5.5]

The pathway described above: Phospholipase D signaling pathway - Antechinus flavipes (yellow-footed antechinus)
KEGG pathway afz04072
Class: Environmental Information Processing > Signal transduction
